Pathway: Glyoxylate and dicarboxylate metabolism - Pectobacterium aquaticum
KEGG pathway paqu00630
Organism: Pectobacterium aquaticum (Prokaryotes > Bacteria > Enterobacteria > Pectobacterium)
Derived from the reference map by orthology, which does not show that the pathway is active here.
Class: Metabolism > Carbohydrate metabolism

## Glyoxylate cycle (module M00012, complete in this genome)
Step 1: Acetyl-CoA + Oxaloacetate <=> Citrate. Citrate + CoA <=> Acetyl-CoA + H2O + Oxaloacetate (R00351, EC 2.3.3.1). Catalysed by citrate synthase: DMB82_0014270.
Step 2: Citrate <=> cis-Aconitate. Citrate <=> cis-Aconitate + H2O (R01325, EC 4.2.1.3). Catalysed by aconitate hydratase 2 / 2-methylisocitrate dehydratase: acnB (DMB82_0016995); aconitate hydratase A / 2-methylisocitrate dehydratase: acnA (DMB82_0009755).
Step 3: cis-Aconitate <=> Isocitrate. Isocitrate <=> cis-Aconitate + H2O (R01900, EC 4.2.1.3). Catalysed by aconitate hydratase 2 / 2-methylisocitrate dehydratase: acnB; aconitate hydratase A / 2-methylisocitrate dehydratase: acnA.
Step 4: Isocitrate => Glyoxylate. Isocitrate <=> Succinate + Glyoxylate (R00479, EC 4.1.3.1). Catalysed by isocitrate/methylisocitrate lyase: aceA (DMB82_0018070).
Step 5: Acetyl-CoA + Glyoxylate <=> (S)-Malate. (S)-Malate + CoA <=> Acetyl-CoA + H2O + Glyoxylate (R00472, EC 2.3.3.9). Catalysed by malate synthase: aceB (DMB82_0018075).
Step 6: (S)-Malate <=> Oxaloacetate. (S)-Malate + NAD+ <=> Oxaloacetate + NADH + H+ (R00342, EC 1.1.1.37). Catalysed by malate dehydrogenase: mdh (DMB82_0003440).

## Further reactions
* 2-Phosphoglycolate => Glycolate. 2-Phosphoglycolate + H2O <=> Glycolate + Orthophosphate (R01334, EC 3.1.3.18). Catalysed by phosphoglycolate phosphatase: DMB82_0006615, DMB82_0018645.
* Glycine => L-Serine. 5,10-Methylenetetrahydrofolate + Glycine + H2O <=> Tetrahydrofolate + L-Serine (R00945, EC 2.1.2.1). Catalysed by glycine hydroxymethyltransferase: DMB82_0006060.
* Hydroxypyruvate => D-Glycerate. D-Glycerate + NAD+ <=> Hydroxypyruvate + NADH + H+ (R01388, EC 1.1.1.29, 1.1.1.81). Catalysed by glycerate dehydrogenase: DMB82_0008590; glyoxylate/hydroxypyruvate/2-ketogluconate reductase: ghrB (DMB82_0020015).
* Hydroxypyruvate => D-Glycerate. D-Glycerate + NADP+ <=> Hydroxypyruvate + NADPH + H+ (R01392, EC 1.1.1.79, 1.1.1.81). Catalysed by glyoxylate/hydroxypyruvate/2-ketogluconate reductase: ghrB.
* Glycine => Ammonia. Glycine + Tetrahydrofolate + NAD+ <=> 5,10-Methylenetetrahydrofolate + Ammonia + CO2 + NADH + H+ (R01221, EC 1.4.1.27). Catalysed by glycine cleavage system P protein (glycine dehydrogenase): gcvP (DMB82_0003805); dihydrolipoyl dehydrogenase: lpdA (DMB82_0017035); glycine cleavage system T protein (aminomethyltransferase): gcvT (DMB82_0003795); glycine cleavage system H protein: gcvH (DMB82_0003800).
* Glycolaldehyde <=> Glycolate. Glycolaldehyde + NAD+ + H2O <=> Glycolate + NADH + H+ (R01333, EC 1.2.1.21). Catalysed by lactaldehyde dehydrogenase / glycolaldehyde dehydrogenase: aldA (DMB82_0019855).
* Glycolate <=> Glyoxylate. Glycolate + NADP+ <=> Glyoxylate + NADPH + H+ (R00465, EC 1.1.1.79). Catalysed by glyoxylate/hydroxypyruvate/2-ketogluconate reductase: ghrB.
* Glycolate <=> Glyoxylate. Glycolate + NAD+ <=> Glyoxylate + NADH + H+ (R00717, EC 1.1.1.29). Catalysed by glycerate dehydrogenase: DMB82_0008590.
* L-Glutamate => L-Glutamine. ATP + L-Glutamate + Ammonia <=> ADP + Orthophosphate + L-Glutamine (R00253, EC 6.3.1.2). Catalysed by glutamine synthetase: glnA (DMB82_0020320).
* D-Glycerate <=> 2-Hydroxy-3-oxopropanoate. D-Glycerate + NAD+ <=> 2-Hydroxy-3-oxopropanoate + NADH + H+ (R01745, EC 1.1.1.60). Catalysed by 2-hydroxy-3-oxopropionate reductase: garR (DMB82_0004470).
* D-Glycerate <=> 2-Hydroxy-3-oxopropanoate. D-Glycerate + NADP+ <=> 2-Hydroxy-3-oxopropanoate + NADPH + H+ (R01747, EC 1.1.1.60). Catalysed by 2-hydroxy-3-oxopropionate reductase: garR.
* D-Glycerate => 2-Phospho-D-glycerate. D-Glycerate + ATP <=> 2-Phospho-D-glycerate + ADP (R08572, EC 2.7.1.165). Catalysed by glycerate 2-kinase: DMB82_0004475.
* Acetate => Acetyl-CoA. ATP + Acetate + CoA <=> AMP + Diphosphate + Acetyl-CoA (R00235, EC 6.2.1.1). Catalysed by acetyl-CoA synthetase: acs (DMB82_0004130).
* 4-Hydroxy-2-oxoglutarate <=> Pyruvate + Glyoxylate (R00470, EC 4.1.3.42). Catalysed by 2-dehydro-3-deoxyphosphogluconate aldolase / (4S)-4-hydroxy-2-oxoglutarate aldolase: DMB82_0011775.
* N-Formylderivatives => Formate. 10-Formyltetrahydrofolate + H2O <=> Formate + Tetrahydrofolate (R00944, EC 3.5.1.10). Catalysed by formyltetrahydrofolate deformylase: purU (DMB82_0011115).
* Ethylene glycol <=> Glycolaldehyde. Ethylene glycol + NAD+ <=> Glycolaldehyde + NADH + H+ (R01781, EC 1.1.1.77). Catalysed by lactaldehyde reductase: fucO (DMB82_0003790).

## Modules complete in this genome
* Glyoxylate cycle (M00012)
* Glycine cleavage system (M00621)
